Pyridoxal 5'-phosphate biosynthesis in Salicibibacter halophilus

Class: Cofactor biosynthesis. Proteins placed by automatic annotation (unreviewed entries).

Member: pyridoxal 5'-phosphate synthase (glutamine hydrolyzing) (EC 4.3.3.6). Genes: pdxS (EPH95_10995, A0A514LIF9)
  aldehydo-D-ribose 5-phosphate + D-glyceraldehyde 3-phosphate + L-glutamine = pyridoxal 5'-phosphate + L-glutamate + phosphate + 3 H2O + H(+) [RHEA:31507]
Member: pyridoxal 5'-phosphate synthase (glutamine hydrolyzing) (EC 4.3.3.6); glutaminase (EC 3.5.1.2). Genes: pdxT (EPH95_10990, A0A514LIF1)
  aldehydo-D-ribose 5-phosphate + D-glyceraldehyde 3-phosphate + L-glutamine = pyridoxal 5'-phosphate + L-glutamate + phosphate + 3 H2O + H(+) [RHEA:31507]
  L-glutamine + H2O = L-glutamate + NH4(+) [RHEA:15889]
